Solute transport > carrier-mediated transport > DMT superfamily > nucleobase cation transporter (UPS)
Triticum dicoccoides, MapMan bin assignment (PLAZA 5.0)

Identifier: 24.2.1.2
Parent bin: Solute transport > carrier-mediated transport > DMT superfamily

Genes assigned to this bin (9):
LOC119300648, LOC119307996, LOC119330106, LOC119330145, TRIDC5AG004880, TRIDC5BG005460, TRIDC5BG005550, TRIDC5BG018550, TRIDC7BG060740
